Pathway: Base excision repair - Neomoorella carbonis
KEGG pathway ncj03410
Organism: Neomoorella carbonis (Prokaryotes > Bacteria > Clostridia > Neomoorella)
Projected from a reference pathway through KEGG orthologs, so not all of it need apply to this organism.
Only part of this genome's gene assignments is listed here.
Class: Genetic Information Processing > Replication and repair

Base excision repair (BER) is the predominant DNA damage repair pathway for the processing of small base lesions, derived from oxidation and alkylation damages. BER is normally defined as DNA repair initiated by lesion-specific DNA glycosylases and completed by either of the two sub-pathways: short-patch BER where only one nucleotide is replaced and long-patch BER where 2-13 nucleotides are replaced. Each sub-pathway of BER relies on the formation of protein complexes that assemble at the site of the DNA lesion and facilitate repair in a coordinated fashion. This process of complex formation appears to provide an increase in specificity and efficiency to the BER pathway, thereby facilitating the maintenance of genome integrity by preventing the accumulation of highly toxic repair intermediates.

Genes:
* nfo (MCACP_12960): (GenBank) putative endonuclease 4 [K01151; EC 3.1.21.2]
* ligA (MCACP_22110): (GenBank) DNA ligase [K01972; EC 6.5.1.2]
* polA (MCACP_20210): (GenBank) DNA polymerase I [K02335; EC 2.7.7.7]
* mutM (MCACP_20200): (GenBank) Formamidopyrimidine-DNA glycosylase [K10563; EC 3.2.2.23, 4.2.99.18]
* nth (MCACP_20850): (GenBank) Endonuclease III [K10773; EC 3.2.2.-, 4.2.99.18]
* udg (MCACP_24270): (GenBank) Type-4 uracil-DNA glycosylase [K21929; EC 3.2.2.27]
